# Bacterial secretion system - Legionella sainthelensi
KEGG pathway lsh03070
Organism: Legionella sainthelensi (Prokaryotes > Bacteria > other Gammaproteobacteria > Legionella)
Derived from the reference map by orthology, which does not show that the pathway is active here.
Class: Environmental Information Processing > Membrane transport

Genes
- CAB17_04130: TolC family protein [K12340]
- CAB17_08365: hypothetical protein [K12340]
- CAB17_10100: type II protein secretion LspD [K02453]
- gspF (CAB17_14920): type II secretion system protein GspF [K02455]
- gspG (CAB17_14925): type II secretion system protein GspG [K02456]
- CAB17_14930: prepilin-type N-terminal cleavage/methylation domain-containing protein [K02457]
- gspI (CAB17_14935): type II secretion system protein GspI [K02458]
- gspJ (CAB17_14940): type II secretion system protein GspJ [K02459]
- CAB17_14945: general secretion pathway protein GspK [K02460]
- CAB17_10545: general secretion pathway protein GspL [K02461]
- CAB17_10540: type II secretion system protein M [K02462]
- gspE (CAB17_10095): type II secretion system protein GspE [K02454; EC 7.4.2.8]
- secD (CAB17_08990): protein translocase subunit SecD [K03072]
- secF (CAB17_08995): protein translocase subunit SecF [K03074]
- secE (CAB17_06555): preprotein translocase subunit SecE [K03073]
- secG (CAB17_05445): preprotein translocase subunit SecG [K03075]
- secY (CAB17_06720): preprotein translocase subunit SecY [K03076]
- yajC (CAB17_08985): preprotein translocase subunit YajC [K03210]
- yidC (CAB17_04305): membrane protein insertase YidC [K03217]
- secA (CAB17_13425): preprotein translocase subunit SecA [K03070; EC 7.4.2.8]
- ftsY (CAB17_05950): signal recognition particle-docking protein FtsY [K03110]
- secB (CAB17_07095): protein-export chaperone SecB [K03071]
- CAB17_00985: signal recognition particle protein [K03106; EC 3.6.5.4]
- tatA (CAB17_04065): twin-arginine translocase TatA/TatE family subunit [K03116]
- CAB17_04070: preprotein translocase subunit TatB [K03117]
- tatC (CAB17_04155): twin-arginine translocase subunit TatC [K03118]
- CAB17_01855: DotU family type IV/VI secretion system protein [K11892]
